Organism: Solanum melongena
Source: EggplantCyc enzyme list, placed on PMN pathways by enzyme name (computationally predicted pathway/genome database)

Reactions in order:
1. (2E,6E)-farnesyl diphosphate + 4 3-methylbut-3-en-1-yl diphosphate => all-trans-heptaprenyl diphosphate + 4 diphosphate (EC 2.5.1.30)
   enzyme: heptaprenyl diphosphate synthase, encoded by SME2.5_03504.1_G00008.1, SME2.5_03504.1_G00009.1, SME2.5_01196.1_G00012.1

Genes (3): SME2.5_03504.1_G00008.1, SME2.5_03504.1_G00009.1, SME2.5_01196.1_G00012.1

The pathway described above is: heptaprenyl diphosphate biosynthesis

Identifier: PWY-5807
Pathway class: All-trans Polyprenyl Diphosphate Biosynthesis
Linked pathways: (2E,6E)-farnesyl diphosphate -> trans, trans-farnesyl diphosphate biosynthesis
Evidence in the reference record: computational

Summary (from the reference record of this pathway):
In this pathway multiple units of isopentenyl diphosphate (IPP) undergo a series of polymerizations to form a polyisoprenoid chain.

The sequential addition of isoprenyl units to (2E,6E)-farnesyl diphosphate is performed by polyprenyl diphosphate synthase enzymes such as the Escherichia coli enzyme octaprenyl diphosphate synthase.

Additional isoprenoid units are added to a maximal length that is determined by the specific enzyme. Most organisms generate polyprenyl chains of predominantly one length. Once completed, the polyprenyl chain is incorporated into other molecules, such as quinones. The enzyme that attaches the polyprenyl chain to the quinone precursor molecule does not have a preference towards a particular length. Thus, the length of the polyprenyl chain in the mature quinone molecule is determined by the predominant polyprenyl diphosphate synthase enzyme of the organism.

In most organisms there is one type of a predominant quinone, with a specific polyprenyl chain length. However, most organisms also have minor amounts of quinones with a different polyprenyl chain length.

Organisms whose main quinone contains a chain of 7 isoprenyl units include some Gram-negative bacteria (for example, the gliding bacterium Flexibacter elegans and the phototroph Allochromatium vinosum strain D), but mostly Gram-positive bacteria, such as many members of the Bacillus, Staphylococcus and Listeria genera. For a review detailing the polyprenyl chain length in different bacteria, see [PMID 7022156].
